NADH repair (prokaryotes) in Globisporangium ultimum
Subsystem of 16bestgem Pythium ultimum, a genome-scale metabolic model of Globisporangium ultimum. It holds 3 reactions and 2 genes.

1. RXN-12753
   NADH + H2O → (S)-NADHX  (cytosol)

2. RXN-12754
   NADH + H2O → (R)-NADHX  (cytosol)

3. (6R)-6beta-hydroxy-1,4,5,6-tetrahydronicotinamide-adenine-dinucleotide 6-epimerase
   (R)-NADHX → (S)-NADHX  (cytosol)
   Genes: (PYU1_T003448) or (PYU1_T009340)

Genes: PYU1_T003448, PYU1_T009340